Dimethylallyl diphosphate biosynthesis in Cereibacter azotoformans

Class: Isoprenoid biosynthesis. Proteins placed by automatic annotation (unreviewed entries).

Sub-pathway: dimethylallyl diphosphate from (2E)-4-hydroxy-3-methylbutenyl diphosphate
Step 1 of 1: 4-hydroxy-3-methylbut-2-enyl diphosphate reductase (EC 1.17.7.4). Genes: ispH (C8J28_10810, A0A2T5K7B3)
  isopentenyl diphosphate + 2 oxidized [2Fe-2S]-[ferredoxin] + H2O = (2E)-4-hydroxy-3-methylbut-2-enyl diphosphate + 2 reduced [2Fe-2S]-[ferredoxin] + 2 H(+) [RHEA:24488]
  dimethylallyl diphosphate + 2 oxidized [2Fe-2S]-[ferredoxin] + H2O = (2E)-4-hydroxy-3-methylbut-2-enyl diphosphate + 2 reduced [2Fe-2S]-[ferredoxin] + 2 H(+) [RHEA:24825]

Sub-pathway: dimethylallyl diphosphate from isopentenyl diphosphate
Step 1 of 1: isopentenyl-diphosphate Delta-isomerase (EC 5.3.3.2). Genes: idi (C8J28_11377, A0A2T5K0K2)
  isopentenyl diphosphate = dimethylallyl diphosphate [RHEA:23284]
